Organism: Salinispira pacifica. Proteins placed by automatic annotation (unreviewed entries).

Sub-pathway: (S)-dihydroorotate from bicarbonate
Step 1 of 3: carbamoyl-phosphate synthase (glutamine-hydrolyzing) (EC 6.3.5.5); glutaminase (EC 3.5.1.2). Genes: carA (L21SP2_1423, V5WG54)
  hydrogencarbonate + L-glutamine + 2 ATP + H2O = carbamoyl phosphate + L-glutamate + 2 ADP + phosphate + 2 H(+) [RHEA:18633]
  L-glutamine + H2O = L-glutamate + NH4(+) [RHEA:15889]
Step 3 of 3: dihydroorotase (EC 3.5.2.3). Genes: pyrC (L21SP2_0078, V5WDA5)
  (S)-dihydroorotate + H2O = N-carbamoyl-L-aspartate + H(+) [RHEA:24296]

Sub-pathway: UMP from orotate
Step 2 of 2: orotidine-5'-phosphate decarboxylase (EC 4.1.1.23); orotate phosphoribosyltransferase (EC 2.4.2.10). Genes: pyrE (L21SP2_2920, V5WM98)
  orotidine 5'-phosphate + H(+) = UMP + CO2 [RHEA:11596]
  orotidine 5'-phosphate + diphosphate = orotate + 5-phospho-alpha-D-ribose 1-diphosphate [RHEA:10380]

Not placed at a step:
Member. Genes: pyrD (L21SP2_2263, V5WJA3)
  (S)-dihydroorotate + A = orotate + AH2 [RHEA:18073]
Other members. Genes: L21SP2_1672 (V5WHH6), L21SP2_2986 (V5WKH8)

Pathway: UMP biosynthesis via de novo pathway (pyrimidine metabolism) in Salinispira pacifica.
